Threonine biosynthesis in Hafnia alvei FB1

Genome GCF_000597785.2 (Gammaproteobacteria); 3 of 3 orthologous groups present.

- ThrB, Homoserine kinase (COG0083; EC 2.7.1.39): AT03_RS18590 (WP_025801394.1, 309 aa)
- SrkA, Homoserine kinase (COG2334; EC 2.7.1.39): AT03_RS00430 (WP_025799763.1, 328 aa)
- ThrC, Threonine synthase (COG0498; EC 4.2.3.1): AT03_RS18585 (WP_025801395.1, 429 aa)
